Cell wall organisation > pectin > modification and degradation > polygalacturonase activities > polygalacturonase (QRT2)
Oryza sativa Kitaake, MapMan bin assignment (PLAZA 5.0)

Identifier: 21.3.5.1.1
Parent bin: Cell wall organisation > pectin > modification and degradation > polygalacturonase activities

Genes assigned to this bin (4):
- OsKitaake03g383800
- OsKitaake07g069100
- OsKitaake07g069300
- OsKitaake07g069700
